L-tryptophan biosynthesis in Fundidesulfovibrio magnetotacticus

Class: Amino-acid biosynthesis. Proteins placed by automatic annotation (unreviewed entries).

Sub-pathway: L-tryptophan from chorismate
Step 2 of 5: anthranilate phosphoribosyltransferase (EC 2.4.2.18). Genes: trpD (NNJEOMEG_01816, A0A6V8LUH8)
  N-(5-phospho-beta-D-ribosyl)anthranilate + diphosphate = 5-phospho-alpha-D-ribose 1-diphosphate + anthranilate [RHEA:11768]
Step 3 of 5: phosphoribosylanthranilate isomerase (EC 5.3.1.24). Genes: trpF (NNJEOMEG_01818, A0A6V8LSP1)
  N-(5-phospho-beta-D-ribosyl)anthranilate = 1-(2-carboxyphenylamino)-1-deoxy-D-ribulose 5-phosphate [RHEA:21540]
Step 4 of 5: indole-3-glycerol-phosphate synthase (EC 4.1.1.48). Genes: trpC (NNJEOMEG_01817, A0A6V8LV44)
  1-(2-carboxyphenylamino)-1-deoxy-D-ribulose 5-phosphate + H(+) = (1S,2R)-1-C-(indol-3-yl)glycerol 3-phosphate + CO2 + H2O [RHEA:23476]
Step 5 of 5: tryptophan synthase (EC 4.2.1.20). Genes: trpA (NNJEOMEG_01820, A0A6V8LMT2), trpB_2 (NNJEOMEG_02145, A0A6V8LP09), trpB_1 (NNJEOMEG_01819, A0A6V8LTS3)
  (1S,2R)-1-C-(indol-3-yl)glycerol 3-phosphate + L-serine = D-glyceraldehyde 3-phosphate + L-tryptophan + H2O [RHEA:10532]
